XMP biosynthesis via de novo pathway in Thiohalophilus thiocyanatoxydans

Class: Purine metabolism. Proteins placed by automatic annotation (unreviewed entries).

Sub-pathway: XMP from IMP
Step 1 of 1: IMP dehydrogenase (EC 1.1.1.205). Genes: guaB (EDC23_1632, A0A4R8ILP7)
  IMP + NAD(+) + H2O = XMP + NADH + H(+) [RHEA:11708]
